Propanoyl-CoA degradation in Chionoecetes opilio

Class: Metabolic intermediate metabolism. Proteins placed by automatic annotation (unreviewed entries).

Sub-pathway: succinyl-CoA from propanoyl-CoA
Step 1 of 3: propionyl-CoA carboxylase (EC 6.4.1.3). Genes: Pcca (GWK47_047945, A0A8J5CG09)
  propanoyl-CoA + hydrogencarbonate + ATP = (S)-methylmalonyl-CoA + ADP + phosphate + H(+) [RHEA:23720]
  butanoyl-CoA + hydrogencarbonate + ATP = (2S)-ethylmalonyl-CoA + ADP + phosphate + H(+) [RHEA:59520]
